Fatty acid biosynthesis in Winogradskyella aurantia

Class: Lipid metabolism. Proteins placed by automatic annotation (unreviewed entries).

Member: beta-ketoacyl-[acyl-carrier-protein] synthase III (EC 2.3.1.180). Genes: fabH (CA834_11210, A0A265UQM0), fabH (CA834_01860, A0A265V003)
  malonyl-[ACP] + acetyl-CoA + H(+) = 3-oxobutanoyl-[ACP] + CO2 + CoA [RHEA:12080]
Member: 3-oxoacyl-[acyl-carrier-protein] reductase (EC 1.1.1.100). Genes: CA834_08555 (A0A265UT93)
  a (3R)-hydroxyacyl-[ACP] + NADP(+) = a 3-oxoacyl-[ACP] + NADPH + H(+) [RHEA:17397]
Member: beta-ketoacyl-[acyl-carrier-protein] synthase I (EC 2.3.1.41); beta-ketoacyl-[acyl-carrier-protein] synthase II (EC 2.3.1.179). Genes: CA834_02115 (A0A265V0B6)
  a fatty acyl-[ACP] + malonyl-[ACP] + H(+) = a 3-oxoacyl-[ACP] + holo-[ACP] + CO2 [RHEA:22836]
  (9Z)-hexadecenoyl-[ACP] + malonyl-[ACP] + H(+) = 3-oxo-(11Z)-octadecenoyl-[ACP] + holo-[ACP] + CO2 [RHEA:55040]
Other members. Genes: CA834_01865 (A0A265V016), acpP (CA834_02110, A0A265V049)
